Organism: Triticum turgidum
Source: MapMan bin assignment (PLAZA 5.0)

Genes assigned to this bin (2):
- TRITD2Av1G031350
- TRITD2Bv1G040430

MapMan bin: Photosynthesis > photophosphorylation > photosystem I > PS-I complex > component PsaN
Identifier: 1.1.4.2.14
Parent bin: Photosynthesis > photophosphorylation > photosystem I > PS-I complex
